Pentose phosphate pathway in Nitratidesulfovibrio vulgaris str. Hildenborough

Class: Carbohydrate degradation. Proteins placed by automatic annotation (unreviewed entries).

Sub-pathway: D-ribulose 5-phosphate from D-glucose 6-phosphate (oxidative stage)
Step 2 of 3: 6-phosphogluconolactonase (EC 3.1.1.31). Genes: pgl (DVU_2313, Q729N7)
  6-phospho-D-glucono-1,5-lactone + H2O = 6-phospho-D-gluconate + H(+) [RHEA:12556]
